Cholesterol metabolism in Aphidius gifuensis

Class: Steroid metabolism. Proteins placed by automatic annotation (unreviewed entries).

Member: adrenodoxin-NADP(+) reductase (EC 1.18.1.6). Genes: HCN44_005557 (A0A835CY44)
  2 reduced [adrenodoxin] + NADP(+) + H(+) = 2 oxidized [adrenodoxin] + NADPH [RHEA:42312]
